A KEGG organism pathway
Organism: Halobacteriovorax marinus (Prokaryotes > Bacteria > Bdellovibrionota > Halobacteriovorax)
Derived from the reference map by orthology, which does not show that the pathway is active here.

[Reactions]
  L-Alanine <=> D-Alanine (R00401, EC 5.1.1.1). Catalysed by alanine racemase: alr (BMS_2785).
  D-Alanine => D-Alanyl-D-alanine. ATP + 2 D-Alanine <=> ADP + Orthophosphate + D-Alanyl-D-alanine (R01150, EC 6.3.2.4). Catalysed by D-alanine-D-alanine ligase: ddl (BMS_1867), BMS_2346.
  D-Glutamine => D-Glutamate. D-Glutamine + H2O <=> D-Glutamate + Ammonia (R01579, EC 3.5.1.2). Catalysed by glutaminase: glsA (BMS_1181); phosphoribosylformylglycinamidine synthase subunit PurQ / glutaminase: purQ (BMS_1607).
  D-Glutamate => UDP-N-acetylmuramoyl-L-alanyl-D-glutamate. ATP + UDP-N-acetylmuramoyl-L-alanine + D-Glutamate <=> ADP + Orthophosphate + UDP-N-acetylmuramoyl-L-alanyl-D-glutamate (R02783, EC 6.3.2.9). Catalysed by UDP-N-acetylmuramoylalanine--D-glutamate ligase: murD (BMS_0063), BMS_2225.
  N-Acetyl-D-glutamate <=> N-Acetyl-L-glutamate (R13097, EC 5.1.1.25). Catalysed by L-Ala-D/L-Glu epimerase / N-acetyl-D-glutamate racemase: BMS_2400.
  L-Glutamate <=> D-Glutamate (R00260, EC 5.1.1.3). Catalysed by glutamate racemase: murI (BMS_1643).
  LL-2,6-Diaminoheptanedioate <=> meso-2,6-Diaminoheptanedioate (R02735, EC 5.1.1.7). Catalysed by diaminopimelate epimerase: dapF (BMS_3091).
  meso-2,6-Diaminoheptanedioate => L-Lysine. meso-2,6-Diaminoheptanedioate <=> L-Lysine + CO2 (R00451, EC 4.1.1.20). Catalysed by diaminopimelate decarboxylase: BMS_1747, lysA (BMS_2183).

The pathway described above: D-Amino acid metabolism - Halobacteriovorax marinus
KEGG pathway bmx00470
Class: Metabolism > Metabolism of other amino acids
